L-tryptophan biosynthesis in Devosia epidermidihirudinis

Class: Amino-acid biosynthesis. Proteins placed by automatic annotation (unreviewed entries).

Sub-pathway: L-tryptophan from chorismate
Step 1 of 5: anthranilate synthase (EC 4.1.3.27). Genes: trpE (WH87_03180, A0A0F5QEU2)
  chorismate + L-glutamine = anthranilate + pyruvate + L-glutamate + H(+) [RHEA:21732]
Step 2 of 5: anthranilate phosphoribosyltransferase (EC 2.4.2.18). Genes: trpD (WH87_03170, A0A0F5QGU5)
  N-(5-phospho-beta-D-ribosyl)anthranilate + diphosphate = 5-phospho-alpha-D-ribose 1-diphosphate + anthranilate [RHEA:11768]
Step 3 of 5: phosphoribosylanthranilate isomerase (EC 5.3.1.24). Genes: trpF (WH87_09325, A0A0F5QAW1)
  N-(5-phospho-beta-D-ribosyl)anthranilate = 1-(2-carboxyphenylamino)-1-deoxy-D-ribulose 5-phosphate [RHEA:21540]
Step 4 of 5: indole-3-glycerol-phosphate synthase (EC 4.1.1.48). Genes: trpC (WH87_03165, A0A0F5QEW0)
  1-(2-carboxyphenylamino)-1-deoxy-D-ribulose 5-phosphate + H(+) = (1S,2R)-1-C-(indol-3-yl)glycerol 3-phosphate + CO2 + H2O [RHEA:23476]
Step 5 of 5: tryptophan synthase (EC 4.2.1.20). Genes: trpB (WH87_09330, A0A0F5QA44), trpA (WH87_09335, A0A0F5QAV8)
  (1S,2R)-1-C-(indol-3-yl)glycerol 3-phosphate + L-serine = D-glyceraldehyde 3-phosphate + L-tryptophan + H2O [RHEA:10532]
